A KEGG organism pathway
Organism: Bacillus halotolerans (Prokaryotes > Bacteria > Bacilli > Bacillus)
Projected from a reference pathway through KEGG orthologs, so not all of it need apply to this organism.
Only part of this genome's gene assignments is listed here.

Reaction sequence 1 (genes listed for only part of it):
1) Pimeloyl-[acyl-carrier protein] => 8-Amino-7-oxononanoate. Pimeloyl-[acyl-carrier protein] + L-Alanine <=> 8-Amino-7-oxononanoate + Acyl-carrier protein + CO2 (R10124, EC 2.3.1.47). Catalysed by 8-amino-7-oxononanoate synthase: bioF (DIC78_16490).
2) New starting compound: Pimeloyl-CoA => 8-Amino-7-oxononanoate. Pimeloyl-CoA + L-Alanine <=> 8-Amino-7-oxononanoate + CoA + CO2 (R03210, EC 2.3.1.47). Catalysed by 8-amino-7-oxononanoate synthase: bioF.
3) 8-Amino-7-oxononanoate => 7,8-Diaminononanoate. Reaction R03231.
4) 7,8-Diaminononanoate => Dethiobiotin. Reaction R03182.
5) Dethiobiotin => Biotin. Dethiobiotin + Sulfur donor + 2 S-Adenosyl-L-methionine + 2 e- + 2 H+ <=> Biotin + 2 L-Methionine + 2 5'-Deoxyadenosine (R01078, EC 2.8.1.6). Catalysed by biotin synthase: DIC78_16500.

Reaction sequence 2 (genes listed for only part of it):
1) Malonyl-[acyl-carrier protein] => Malonyl-[acp] methyl ester. Reaction R09543.
2) Malonyl-[acp] methyl ester => 3-Ketoglutaryl-[acp] methyl ester. Malonyl-[acp] methyl ester + Malonyl-[acyl-carrier protein] <=> 3-Ketoglutaryl-[acp] methyl ester + CO2 + Acyl-carrier protein (R10115, EC 2.3.1.179). Catalysed by 3-oxoacyl-[acyl-carrier-protein] synthase II: fabF (DIC78_03920), fabF (DIC78_10430).
3) 3-Ketoglutaryl-[acp] methyl ester => 3-Hydroxyglutaryl-[acp] methyl ester. 3-Ketoglutaryl-[acp] methyl ester + NADPH + H+ <=> 3-Hydroxyglutaryl-[acp] methyl ester + NADP+ (R10116, EC 1.1.1.100). Catalysed by 3-oxoacyl-[acyl-carrier protein] reductase: DIC78_14705.
4) 3-Hydroxyglutaryl-[acp] methyl ester => Enoylglutaryl-[acp] methyl ester. 3-Hydroxyglutaryl-[acp] methyl ester <=> Enoylglutaryl-[acp] methyl ester + H2O (R10117, EC 4.2.1.59). Catalysed by 3-hydroxyacyl-[acyl-carrier-protein] dehydratase: DIC78_07945.
5) Enoylglutaryl-[acp] methyl ester => Glutaryl-[acp] methyl ester. Enoylglutaryl-[acp] methyl ester + NADPH + H+ <=> Glutaryl-[acp] methyl ester + NADP+ (R10118, EC 1.3.1.10). Catalysed by enoyl-[acyl-carrier protein] reductase I: fabI (DIC78_03715).
6) Glutaryl-[acp] methyl ester => 3-Ketopimeloyl-[acp] methyl ester. Glutaryl-[acp] methyl ester + Malonyl-[acyl-carrier protein] <=> 3-Ketopimeloyl-[acp] methyl ester + CO2 + Acyl-carrier protein (R10119, EC 2.3.1.179). Catalysed by 3-oxoacyl-[acyl-carrier-protein] synthase II: fabF.
7) 3-Ketopimeloyl-[acp] methyl ester => 3-Hydroxypimeloyl-[acp] methyl ester. 3-Ketopimeloyl-[acp] methyl ester + NADPH + H+ <=> 3-Hydroxypimeloyl-[acp] methyl ester + NADP+ (R10120, EC 1.1.1.100). Catalysed by 3-oxoacyl-[acyl-carrier protein] reductase: DIC78_14705.
8) 3-Hydroxypimeloyl-[acp] methyl ester => Enoylpimeloyl-[acp] methyl ester. 3-Hydroxypimeloyl-[acp] methyl ester <=> Enoylpimeloyl-[acp] methyl ester + H2O (R10121, EC 4.2.1.59). Catalysed by 3-hydroxyacyl-[acyl-carrier-protein] dehydratase: DIC78_07945.
9) Enoylpimeloyl-[acp] methyl ester => Pimeloyl-[acyl-carrier protein] methyl ester. Enoylpimeloyl-[acp] methyl ester + NADPH + H+ <=> Pimeloyl-[acyl-carrier protein] methyl ester + NADP+ (R10122, EC 1.3.1.10). Catalysed by enoyl-[acyl-carrier protein] reductase I: fabI.
10) Pimeloyl-[acyl-carrier protein] methyl ester => Pimeloyl-[acyl-carrier protein]. Reaction R09725.

Further reactions:
Pimelate => Pimeloyl-CoA. ATP + Pimelate + CoA <=> AMP + Diphosphate + Pimeloyl-CoA (R03209, EC 6.2.1.14). Catalysed by 6-carboxyhexanoate--CoA ligase: bioW (DIC78_16480).
Biotin => Biotinyl-5'-AMP. ATP + Biotin <=> Diphosphate + Biotinyl-5'-AMP (R01074, EC 6.3.4.15). Catalysed by BirA family transcriptional regulator, biotin operon repressor / biotin---[acetyl-CoA-carboxylase] ligase: DIC78_20255.
Biotinyl-5'-AMP => Holo-[carboxylase]. Biotinyl-5'-AMP + Apo-[carboxylase] <=> AMP + Holo-[carboxylase] (R05145, EC 6.3.4.15). Catalysed by BirA family transcriptional regulator, biotin operon repressor / biotin---[acetyl-CoA-carboxylase] ligase: DIC78_20255.

This pathway is Biotin metabolism - Bacillus halotolerans.
KEGG pathway bht00780
Class: Metabolism > Metabolism of cofactors and vitamins

Modules complete in this genome:
Biotin biosynthesis, pimeloyl-ACP/CoA => biotin (M00123)
Biotin biosynthesis, BioW pathway, pimelate => pimeloyl-CoA => biotin (M00577)
